Fatty acid biosynthesis in Entamoeba invadens IP1

Class: Lipid metabolism. Proteins placed by automatic annotation (unreviewed entries).

Member: very-long-chain (3R)-3-hydroxyacyl-CoA dehydratase (EC 4.2.1.134). Genes: EIN_047440 (A0A0A1UDN5)
  a very-long-chain (3R)-3-hydroxyacyl-CoA = a very-long-chain (2E)-enoyl-CoA + H2O [RHEA:45812]
Other members. Genes: EIN_065710 (A0A0A1TVD3), EIN_114200 (A0A0A1U189), EIN_371670 (A0A0A1UC04)
